EMBL GEMs Nitrincola nitratireducens AK23: Alternate Carbon Metabolism
Organism: Nitrincola nitratireducens AK23
72 reactions and 60 genes.
The model file names no subsystems; reactions are grouped by the subsystem or pathway that their identifiers have in BiGG, VMH, KEGG or MetaCyc, so a group may be only a fragment of its pathway.

- (S)-Propane-1,2-diol [extracellular space] <=> (S)-Propane-1,2-diol [cytosol]. S-Propane-1,2-diol facilitated transport, no gene assigned.
- H+ + L-Lactaldehyde + Nicotinamide adenine dinucleotide - reduced <=> (S)-Propane-1,2-diol + Nicotinamide adenine dinucleotide in the cytosol. Lacaldehyde reductase (S-propane-1,2-diol forming) (EC 1.1.1.77), encoded by WP_036513423.1.
- H2O + 2-Hydroxyhepta-2-4-dienedioate => 2,4-Dihydroxyhept-2-enedioate in the cytosol. 2hh24dd hydratase, encoded by WP_036507969.1.
- 2,4-Dihydroxyhept-2-enedioate => Pyruvate + Succinic semialdehyde in the cytosol. 2,4-dihydroxyhept-2-ene-1,7-dioic acid aldolase (EC 4.1.2.52), encoded by WP_036507964.1.
- Methylisocitrate <=> Pyruvate + Succinate in the cytosol. Methylisocitrate lyase (EC 4.1.3.30), no gene assigned.
- 3-hydroxycinnamic acid + H+ + Nicotinamide adenine dinucleotide - reduced + O2 => 2,3-dihydroxicinnamic acid + H2O + Nicotinamide adenine dinucleotide in the cytosol. 3-hydroxycinnamate hydroxylase (EC 1.14.13.127), encoded by WP_081763748.1.
- 2,3-dihydroxicinnamic acid + O2 => H+ + 2-hydroxy-6-ketononatrienedioate in the cytosol. 2,3-dihydroxycinnamate 1,2-dioxygenase (EC 1.13.11.16), encoded by WP_036508851.1.
- H2O + 2-hydroxy-6-ketononatrienedioate => Fumarate + H+ + 2-Oxopent-4-enoate in the cytosol. 2-hydroxy-6-ketononotrienedioate hydrolase (EC 3.7.1.14), encoded by WP_036508845.1.
- H2O + 2-Oxopent-4-enoate => 4-Hydroxy-2-oxopentanoate in the cytosol. 2-oxopent-4-enoate hydratase (EC 4.2.1.80), encoded by WP_036507969.1 or WP_036508227.1 or WP_036508852.1.
- 4-Hydroxy-2-oxopentanoate => Acetaldehyde + Pyruvate in the cytosol. 4-hydroxy-2-oxopentanoate aldolase (EC 4.1.3.39), encoded by WP_036506945.1 or WP_036508865.1 or WP_036511685.1.
- Acetaldehyde + H2O + Nicotinamide adenine dinucleotide => Acetate + 2 H+ + Nicotinamide adenine dinucleotide - reduced in the cytosol. Aldehyde dehydrogenase (acetaldehyde, NAD) (EC 1.2.1.5), encoded by WP_036507739.1 or WP_036507783.1 or WP_036510783.1 or WP_089503601.1.
- Acetaldehyde + H2O + Nicotinamide adenine dinucleotide phosphate => Acetate + 2 H+ + Nicotinamide adenine dinucleotide phosphate - reduced in the cytosol. Aldehyde dehydrogenase (acetaldehyde, NADP) (EC 1.2.1.5), encoded by WP_036510783.1 or WP_089503601.1.
- 3-(3-hydroxy-phenyl)propionate + H+ + Nicotinamide adenine dinucleotide - reduced + O2 => 3-(2,3-Dihydroxyphenyl)propanoate + H2O + Nicotinamide adenine dinucleotide in the cytosol. 3-(3-hydroxy-phenyl)propionate hydroxylase (EC 1.14.13.127), encoded by WP_081763748.1.
- 3-(2,3-Dihydroxyphenyl)propanoate + O2 => H+ + 2-Hydroxy-6-oxonona-2,4-diene-1,9-dioate in the cytosol. 2,3-dihydroxypheylpropionate 1,2-dioxygenase (EC 1.13.11.16), encoded by WP_036508851.1.
- H2O + 2-Hydroxy-6-oxonona-2,4-diene-1,9-dioate => H+ + 2-Oxopent-4-enoate + Succinate in the cytosol. 2-hydroxy-6-ketonona-2,4-dienedioic acid hydrolase (EC 3.7.1.14), encoded by WP_036508845.1.
- 5-Dehydro-D-gluconate + H+ + Nicotinamide adenine dinucleotide phosphate - reduced <=> D-Gluconate + Nicotinamide adenine dinucleotide phosphate in the cytosol. 5-dehydro-D-gluconate reductase (EC 1.1.1.69), encoded by WP_051513912.1.
- D-Ribulose 5-phosphate <=> D-Arabinose 5-phosphate in the cytosol. Arabinose-5-phosphate isomerase (EC 5.3.1.13), encoded by WP_036506366.1.
- N-acetylmuramate 6-phosphate + H2O => N-Acetyl-D-glucosamine 6-phosphate + D-Lactate in the cytosol. N-acetylmuramate 6-phosphate hydrolase (EC 4.2.1.126), no gene assigned.
- N-Acetyl-D-mannosamine 6-phosphate <=> N-Acetyl-D-glucosamine 6-phosphate in the cytosol. N-acetylmannosamine 6-phosphate epimerase (EC 5.1.3.9), no gene assigned.
- N-Acetylneuraminate => N-Acetyl-D-mannosamine + Pyruvate in the cytosol. N-Acetylneuraminate lyase (EC 4.1.3.3), no gene assigned.
- N-Acetyl-D-mannosamine + ATP => N-Acetyl-D-mannosamine 6-phosphate + ADP + H+ in the cytosol. N-acetyl-D-mannosamine kinase (EC 2.7.1.60), no gene assigned.
- D-Glyceraldehyde + H+ + Nicotinamide adenine dinucleotide - reduced <=> Glycerol + Nicotinamide adenine dinucleotide in the cytosol. Alcohol dehydrogenase (glycerol) (EC 1.1.1.72), encoded by WP_036511153.1 or WP_036513423.1.
- ATP + Glycerol => ADP + Glycerol 3-phosphate + H+ in the cytosol. Glycerol kinase (EC 2.7.1.30), encoded by WP_036507734.1.
- Glycerol 3-phosphate + Nicotinamide adenine dinucleotide phosphate <=> Dihydroxyacetone phosphate + H+ + Nicotinamide adenine dinucleotide phosphate - reduced in the cytosol. Glycerol-3-phosphate dehydrogenase (NADP) (EC 1.1.1.94), encoded by WP_036514492.1.
- D-Tagatose 1,6-biphosphate <=> Dihydroxyacetone phosphate + Glyceraldehyde 3-phosphate in the cytosol. Tagatose-bisphosphate aldolase (EC 4.1.2.40), no gene assigned.
- Nicotinamide adenine dinucleotide + Butanol <=> Butanal + H+ + Nicotinamide adenine dinucleotide - reduced in the cytosol. Alcohol dehydrogenase (butanol) (EC 1.1.1, 1.1.1.-), encoded by WP_036513423.1.
- Butanal + H2O + Nicotinamide adenine dinucleotide => Butyrate (n-C4:0) + 2 H+ + Nicotinamide adenine dinucleotide - reduced in the cytosol. Aldehyde dehydrogenase (butanal, NAD), encoded by WP_089503601.1.
- H2O + Nicotinamide adenine dinucleotide + Phenylacetaldehyde <=> 2 H+ + Nicotinamide adenine dinucleotide - reduced + Phenylacetic acid in the cytosol. Aldehyde dehydrogenase (phenylacetaldehyde, NAD) (EC 1.2.1.5), encoded by WP_089503601.1.
- H2O + Nicotinamide adenine dinucleotide phosphate + Propanal => 2 H+ + Nicotinamide adenine dinucleotide phosphate - reduced + Propionate (n-C3:0) in the cytosol. Aldehyde dehydrogenase (propanal, NADP), encoded by WP_036510783.1.
- ATP + Coenzyme A + Propionate (n-C3:0) => ADP + Phosphate + Propanoyl-CoA in the cytosol. Acetate-CoA ligase (ADP-forming) (EC 6.2.1.13), encoded by WP_036511297.1.
- H2O + Oxaloacetate + Propanoyl-CoA => 2-Methylcitrate + Coenzyme A + H+ in the cytosol. 2-methylcitrate synthase (EC 2.3.3.5), encoded by WP_036512925.1.
- 2-Methylcitrate => Cis-2-Methylaconitate + H2O in the cytosol. 2-methylcitrate dehydratase (EC 4.2.1.79), no gene assigned.
- Cis-2-Methylaconitate + H2O <=> Methylisocitrate in the cytosol. 2-methylisocitrate dehydratase (EC 4.2.1.99), encoded by WP_036508018.1 or WP_036512922.1.
- D Arabinose <=> D-Ribulose in the cytosol. L-fucose isomerase (EC 5.3.1.3), encoded by WP_036508323.1.
- H2O + Cyclic diguanosine monophosphate => H+ + 5-Phosphoguanylyl(3->5)guanosine in the cytosol. 3,5-cyclic-nucleotide phosphodiesterase, encoded by WP_036506524.1 or WP_036507529.1 or WP_036510811.1 or WP_051513801.1 or WP_051514426.1 or WP_051514515.1 or WP_089503632.1.
- Cytidine + H2O => Cytosine + D-Ribose in the cytosol. Cytidine hydrolase (EC 3.2.2.8), no gene assigned.
- ATP + D-Ribose => ADP + H+ + Alpha-D-Ribose 5-phosphate in the cytosol. Ribokinase (EC 2.7.1.15), no gene assigned.
- D-Galactarate => 5-Dehydro-4-deoxy-D-glucarate + H2O in the cytosol. Galactarate dehydratase (EC 4.2.1.42), encoded by WP_036507768.1.
- 5-Dehydro-4-deoxy-D-glucarate => 2-Hydroxy-3-oxopropanoate + Pyruvate in the cytosol. 5-dehydro-4-deoxyglucarate aldolase (EC 4.1.2.20), no gene assigned.
- Hydroxypyruvate <=> 2-Hydroxy-3-oxopropanoate in the cytosol. Hydroxypyruvate isomerase (EC 5.3.1.22), no gene assigned.
- D-Glucarate => 5-Dehydro-4-deoxy-D-glucarate + H2O in the cytosol. Glucarate dehydratase (EC 4.2.1.40), encoded by WP_036507773.1.
- Galactitol 1-phosphate + Nicotinamide adenine dinucleotide <=> H+ + Nicotinamide adenine dinucleotide - reduced + D-Tagatose 6-phosphate in the cytosol. Galactitol-1-phosphate dehydrogenase (EC 1.1.1.251, 1.1.1.), encoded by WP_036506714.1.
- ATP + D-Tagatose 6-phosphate => ADP + H+ + D-Tagatose 1,6-biphosphate in the cytosol. Phosphofructokinase (EC 2.7.1.56), encoded by WP_051514659.1.
- D-Glucuronate <=> D-Fructuronate in the cytosol. Glucuronate isomerase (D-glucuronate) (EC 5.3.1.12), no gene assigned.
- D-Mannonate + Nicotinamide adenine dinucleotide <=> D-Fructuronate + H+ + Nicotinamide adenine dinucleotide - reduced in the cytosol. Mannonate oxidoreductase (EC 1.1.1.57), encoded by WP_036506813.1.
- ATP + D-Fructose => ADP + D-Fructose 6-phosphate + H+ in the cytosol. Hexokinase (D-fructose:ATP) (EC 2.7.1.4), encoded by WP_036514335.1.
- D-Mannose 6-phosphate <=> D-Fructose 6-phosphate in the cytosol. Mannose-6-phosphate isomerase (EC 5.3.1.8), encoded by WP_036506852.1 or WP_036513253.1.
- H+ + Hydroxypyruvate + Nicotinamide adenine dinucleotide - reduced => (R)-Glycerate + Nicotinamide adenine dinucleotide in the cytosol. Hydroxypyruvate reductase (NADH) (EC 1.1.1.81), encoded by WP_036507130.1 or WP_036507756.1 or WP_036509781.1 or WP_036511399.1.
- H+ + Hydroxypyruvate + Nicotinamide adenine dinucleotide phosphate - reduced => (R)-Glycerate + Nicotinamide adenine dinucleotide phosphate in the cytosol. Hydroxypyruvate reductase (NADPH) (EC 1.1.1.81), encoded by WP_036507130.1 or WP_036507756.1.
- H2O + L-Lactaldehyde + Nicotinamide adenine dinucleotide => 2 H+ + L-Lactate + Nicotinamide adenine dinucleotide - reduced in the cytosol. Lactaldehyde dehydrogenase (EC 1.2.1.22), encoded by WP_036507783.1 or WP_089503601.1.
- D-Malate + Nicotinamide adenine dinucleotide => CO2 + Nicotinamide adenine dinucleotide - reduced + Pyruvate in the cytosol. Malate decarboxylating oxidoreductase (decarboxylating) (EC 1.1.1.83), encoded by WP_036512274.1.
- Maltoheptaose + Phosphate <=> D-Glucose 1-phosphate + Maltohexaose in the cytosol. Maltodextrin phosphorylase (maltoheptaose) (EC 2.4.1.1), no gene assigned.
- Maltopentaose + Phosphate <=> D-Glucose 1-phosphate + Maltotetraose in the cytosol. Maltodextrin phosphorylase (maltopentaose) (EC 2.4.1.1), no gene assigned.
- Maltohexaose + Phosphate <=> D-Glucose 1-phosphate + Maltopentaose in the cytosol. Maltodextrin phosphorylase (maltohexaose) (EC 2.4.1.1), no gene assigned.
- D-Glucose 1-phosphate <=> D-Glucose 6-phosphate in the cytosol. Phosphoglucomutase (EC 5.4.2.5), encoded by WP_081763785.1.
- H2O + Maltotetraose => D-Glucose + Maltotriose in the cytosol. Maltodextrin glucosidase (maltotetraose), no gene assigned.
- H2O + Maltotriose => D-Glucose + Maltose in the cytosol. Maltodextrin glucosidase (maltotriose) (EC 3.2.1.20), no gene assigned.
- D-Mannonate => 2-Dehydro-3-deoxy-D-gluconate + H2O in the cytosol. D-mannonate hydrolyase (EC 4.2.1.8), no gene assigned.
- 2-Dehydro-3-deoxy-D-gluconate + ATP => 2-Dehydro-3-deoxy-D-gluconate 6-phosphate + ADP + H+ in the cytosol. 2-dehydro-3-deoxygluconokinase (EC 2.7.1.45), no gene assigned.
- 2-Phosphoglycolate + H2O => Glycolate + Phosphate in the cytosol. Phosphoglycolate phosphatase (EC 3.1.3.18), encoded by WP_036510302.1 or WP_051513782.1 or WP_051514312.1.
- Glycolate + Ubiquinone-8 => Glyoxylate + Ubiquinol-8 in the cytosol. Glycolate oxidase, encoded by (WP_036509463.1 and WP_081763767.1) or (WP_036509461.1 and WP_036509463.1 and WP_081763767.1).
- Glycolate + Menaquinone 8 => Glyoxylate + Menaquinol 8 in the cytosol. Glycolate oxidase, encoded by (WP_036509463.1 and WP_081763767.1) or (WP_036509461.1 and WP_036509463.1 and WP_081763767.1).
- 2-Demethylmenaquinone 8 + Glycolate => 2-Demethylmenaquinol 8 + Glyoxylate in the cytosol. Glycolate oxidase, encoded by (WP_036509463.1 and WP_081763767.1) or (WP_036509461.1 and WP_036509463.1 and WP_081763767.1).
- D-Mannose 1-phosphate <=> D-Mannose 6-phosphate in the cytosol. Phosphomannomutase (EC 5.4.2.8), encoded by WP_036511768.1 or WP_036513253.1 or WP_036514892.1.
- H2O + Trehalose => 2 D-Glucose in the cytosol. Alpha,alpha-trehalase (EC 3.2.1.28), no gene assigned.
- UDPglucose <=> UDPgalactose in the cytosol. UDPglucose 4-epimerase (EC 5.1.3.2), encoded by WP_036513270.1 or WP_036513279.1.
- D-Xylose <=> D-Xylulose in the cytosol. Xylose isomerase (EC 5.3.1.5), no gene assigned.
- ATP + D-Xylulose => ADP + H+ + D-Xylulose 5-phosphate in the cytosol. Xylulokinase (EC 2.7.1.17), encoded by WP_036506816.1.
- Gamma-glutamyl-gamma-butyraldehyde + H2O + Nicotinamide adenine dinucleotide phosphate <=> Gamma-glutamyl-gamma aminobutyric acid + 2 H+ + Nicotinamide adenine dinucleotide phosphate - reduced in the cytosol. Gamma-glutamyl-gamma aminobutyric acid dehydrogenase (EC 1.2.1.-), encoded by WP_036507783.1.
- Gamma-glutamyl-gamma aminobutyric acid + H2O => 4-Aminobutanoate + L-Glutamate in the cytosol. Gamma-glutamyl-gamma-aminobutyric acid hydrolase (EC 3.5.1.94), encoded by WP_036514371.1.
- ATP + L-Glutamate + Putrescine => ADP + Gamma-glutamyl-putrescine + H+ + Phosphate in the cytosol. Gamma glutamyl putrescine synthase (EC 6.3.1.11), encoded by WP_036514368.1.
- Gamma-glutamyl-putrescine + H2O + O2 => Gamma-glutamyl-gamma-butyraldehyde + Hydrogen peroxide + Ammonium in the cytosol. Gamma glutamyl putrescine oxidase, encoded by WP_036514359.1.

Genes: WP_036507969.1, WP_081763748.1, WP_051513912.1, WP_036506366.1, WP_036511297.1, WP_036511153.1, WP_036513423.1, WP_089503601.1, WP_036507739.1, WP_036507783.1, WP_036510783.1, WP_036508323.1, WP_036506524.1, WP_036507529.1, WP_036510811.1, WP_051513801.1, WP_051514426.1, WP_051514515.1, WP_089503632.1, WP_036508851.1, WP_036507964.1, WP_036514492.1, WP_036507768.1, WP_036514371.1, WP_036514359.1, WP_036514368.1, WP_036507773.1, WP_036506714.1, WP_036509463.1, WP_081763767.1, WP_036509461.1, WP_036507734.1, WP_036514335.1, WP_036508845.1, WP_036506945.1, WP_036508865.1, WP_036511685.1, WP_036507130.1, WP_036507756.1, WP_036509781.1, WP_036511399.1, WP_036512274.1, WP_036506852.1, WP_036513253.1, WP_036506813.1, WP_036512925.1, WP_036508018.1, WP_036512922.1, WP_036508227.1, WP_036508852.1, WP_051514659.1, WP_036510302.1, WP_051513782.1, WP_051514312.1, WP_081763785.1, WP_036511768.1, WP_036514892.1, WP_036513270.1, WP_036513279.1, WP_036506816.1